Organism: Blastochloris viridis. Proteins placed by automatic annotation (unreviewed entries).

Sub-pathway: 5-aminolevulinate from glycine
Step 1 of 1: 5-aminolevulinate synthase (EC 2.3.1.37). Genes: hemA_1 (BVIRIDIS_00040, A0A0H5BDG5)
  succinyl-CoA + glycine + H(+) = 5-aminolevulinate + CO2 + CoA [RHEA:12921]

Sub-pathway: coproporphyrinogen-III from 5-aminolevulinate
Step 1 of 4: porphobilinogen synthase (EC 4.2.1.24). Genes: hemB (BVIRIDIS_02760, A0A0H5BAK6)
  2 5-aminolevulinate = porphobilinogen + 2 H2O + H(+) [RHEA:24064]
Step 2 of 4: hydroxymethylbilane synthase (EC 2.5.1.61). Genes: hemC (BVIRIDIS_29000, A0A0N7ITZ7)
  4 porphobilinogen + H2O = hydroxymethylbilane + 4 NH4(+) [RHEA:13185]
Step 4 of 4: uroporphyrinogen decarboxylase (EC 4.1.1.37). Genes: hemE (BVIRIDIS_27320, A0A0P0JQM8)
  uroporphyrinogen III + 4 H(+) = coproporphyrinogen III + 4 CO2 [RHEA:19865]

Sub-pathway: protoporphyrinogen-IX from coproporphyrinogen-III (AdoMet route)
Step 1 of 1: coproporphyrinogen dehydrogenase (EC 1.3.98.3). Genes: hemN_2 (BVIRIDIS_23280, A0A0H5BEA5)
  coproporphyrinogen III + 2 S-adenosyl-L-methionine = protoporphyrinogen IX + 2 5'-deoxyadenosine + 2 L-methionine + 2 CO2 [RHEA:15425]

Sub-pathway: protoporphyrinogen-IX from coproporphyrinogen-III (O2 route)
Step 1 of 1: coproporphyrinogen oxidase (EC 1.3.3.3). Genes: hemF (BVIRIDIS_19310, A0A0H5BCA1)
  coproporphyrinogen III + O2 + 2 H(+) = protoporphyrinogen IX + 2 CO2 + 2 H2O [RHEA:18257]

Sub-pathway: protoporphyrin-IX from protoporphyrinogen-IX
Step 1 of 1. Genes: BVIRIDIS_27330 (A0A0H5B9R9)
  protoporphyrinogen IX + 3 A = protoporphyrin IX + 3 AH2 [RHEA:62000]

Pathway: protoporphyrin-IX biosynthesis (porphyrin-containing compound metabolism) in Blastochloris viridis.
